Organism: Desulfosarcina ovata subsp. ovata. Proteins placed by automatic annotation (unreviewed entries).

Sub-pathway: L-homoserine from L-aspartate
Step 1 of 3: aspartate kinase (EC 2.7.2.4). Genes: DSCOOX_10180 (A0A5K8A616)
  L-aspartate + ATP = 4-phospho-L-aspartate + ADP [RHEA:23776]
Step 2 of 3: aspartate-semialdehyde dehydrogenase (EC 1.2.1.11). Genes: asd (DSCOOX_44560, A0A5K8AFI9)
  L-aspartate 4-semialdehyde + phosphate + NADP(+) = 4-phospho-L-aspartate + NADPH + H(+) [RHEA:24284]
Step 3 of 3: homoserine dehydrogenase (EC 1.1.1.3). Genes: hom (DSCOOX_52190, A0A5K8AHS7)
  L-homoserine + NADP(+) = L-aspartate 4-semialdehyde + NADPH + H(+) [RHEA:15761]

Pathway: L-methionine biosynthesis via de novo pathway (amino-acid biosynthesis) in Desulfosarcina ovata subsp. ovata.
